Phenylalanine, tyrosine and tryptophan biosynthesis - Spermophilus citellus (European ground squirrel)
KEGG pathway scil00400
Organism: Spermophilus citellus (European ground squirrel)
Genes are placed on KEGG's reference pathway by orthology. The organism may not use every step.
Only part of this genome's gene assignments is listed here.
Class: Metabolism > Amino acid metabolism

Reactions
Phenylpyruvate <=> L-Phenylalanine. L-Phenylalanine + 2-Oxoglutarate <=> Phenylpyruvate + L-Glutamate (R00694, EC 2.6.1.1, 2.6.1.5). Catalysed by tyrosine aminotransferase: TAT (308637413); aspartate aminotransferase, mitochondrial: GOT2 (308637758), LOC308648768 (308648768).
3-(4-Hydroxyphenyl)pyruvate <=> L-Tyrosine. L-Tyrosine + 2-Oxoglutarate <=> 3-(4-Hydroxyphenyl)pyruvate + L-Glutamate (R00734, EC 2.6.1.1, 2.6.1.5). Catalysed by tyrosine aminotransferase: TAT; aspartate aminotransferase, mitochondrial: GOT2, LOC308648768.
